L-arginine degradation via AST pathway in Sphingomonas desiccabilis

Class: Amino-acid degradation. Proteins placed by automatic annotation (unreviewed entries).

Sub-pathway: L-glutamate and succinate from L-arginine
Step 2 of 5: N-succinylarginine dihydrolase (EC 3.5.3.23). Genes: astB (EO081_04895, A0A4Q2J111)
  N(2)-succinyl-L-arginine + 2 H2O + 2 H(+) = N(2)-succinyl-L-ornithine + 2 NH4(+) + CO2 [RHEA:19533]
